A KEGG organism pathway
Organism: Leishmania major (Eukaryotes > Protists > Euglenozoa > Kinetoplasts)
The steps and any description are KEGG's general ones. This genome's genes are matched to them by orthology.

## Reaction sequence 1 (genes listed for only part of it)
(1) Acetyl-CoA <=> Acetoacetyl-CoA. Reaction R00238. No gene is listed for this step.
(2) Acetoacetyl-CoA + Acetyl-CoA => (S)-3-Hydroxy-3-methylglutaryl-CoA. Reaction R01978. No gene is listed for this step.
(3) (S)-3-Hydroxy-3-methylglutaryl-CoA => (R)-Mevalonate. (R)-Mevalonate + CoA + 2 NADP+ <=> (S)-3-Hydroxy-3-methylglutaryl-CoA + 2 NADPH + 2 H+ (R02082, EC 1.1.1.34). Catalysed by hydroxymethylglutaryl-CoA reductase (NADPH): HMGR (LMJF_30_3190).
(4) (R)-Mevalonate => (R)-5-Phosphomevalonate. ATP + (R)-Mevalonate <=> ADP + (R)-5-Phosphomevalonate (R02245, EC 2.7.1.36). Catalysed by mevalonate kinase: LMJF_31_0560.
(5) (R)-5-Phosphomevalonate => (R)-5-Diphosphomevalonate. ATP + (R)-5-Phosphomevalonate <=> ADP + (R)-5-Diphosphomevalonate (R03245, EC 2.7.4.2). Catalysed by phosphomevalonate kinase: LMJF_15_1460.
(6) (R)-5-Diphosphomevalonate => Isopentenyl diphosphate. ATP + (R)-5-Diphosphomevalonate <=> ADP + Orthophosphate + Isopentenyl diphosphate + CO2 (R01121, EC 4.1.1.33). Catalysed by diphosphomevalonate decarboxylase: LMJF_18_0020.
(7) Isopentenyl diphosphate <=> Dimethylallyl diphosphate (R01123, EC 5.3.3.2). Catalysed by isopentenyl-diphosphate Delta-isomerase: LMJF_35_5330.

## Reaction sequence 2 (genes listed for only part of it)
(1) Dimethylallyl diphosphate + Isopentenyl diphosphate => Geranyl diphosphate. Dimethylallyl diphosphate + Isopentenyl diphosphate <=> Diphosphate + Geranyl diphosphate (R01658, EC 2.5.1.1). Catalysed by farnesyl diphosphate synthase: FPPS (LMJF_22_1360).
(2) Geranyl diphosphate + Isopentenyl diphosphate => trans,trans-Farnesyl diphosphate. Geranyl diphosphate + Isopentenyl diphosphate <=> Diphosphate + trans,trans-Farnesyl diphosphate (R02003, EC 2.5.1.10). Catalysed by farnesyl diphosphate synthase: FPPS.
(3) trans,trans-Farnesyl diphosphate + Isopentenyl diphosphate => Geranylgeranyl diphosphate. Reaction R02061. No gene is listed for this step.

## Further reactions
  trans,trans-Farnesyl diphosphate => S-Farnesyl protein. trans,trans-Farnesyl diphosphate + Protein-cysteine <=> S-Farnesyl protein + Diphosphate (R09844, EC 2.5.1.58). Catalysed by protein farnesyltransferase subunit beta: LMJF_26_1470; protein farnesyltransferase/geranylgeranyltransferase type-1 subunit alpha: LMJF_29_1950.
  S-Farnesyl protein => Protein C-terminal S-farnesyl-L-cysteine. S-Farnesyl protein + H2O <=> Protein C-terminal S-farnesyl-L-cysteine + Peptide (R09845, EC 3.4.24.84). Catalysed by STE24 endopeptidase: LMJF_27_0040; intramembrane prenyl-peptidase: LMJF_26_2690.
  Protein C-terminal S-farnesyl-L-cysteine => Protein C-terminal S-farnesyl-L-cysteine methyl ester. S-Adenosyl-L-methionine + Protein C-terminal S-farnesyl-L-cysteine <=> S-Adenosyl-L-homocysteine + Protein C-terminal S-farnesyl-L-cysteine methyl ester (R04496, EC 2.1.1.100). Catalysed by protein-S-isoprenylcysteine O-methyltransferase: LMJF_35_3030.

## Compounds on the reference map, across all species
Pyruvate; Acetyl-CoA; D-Glyceraldehyde 3-phosphate; Isopentenyl diphosphate; Dimethylallyl diphosphate; Acetoacetyl-CoA; Geranyl diphosphate; Geranylgeranyl diphosphate; (S)-3-Hydroxy-3-methylglutaryl-CoA; (R)-Mevalonate; trans,trans-Farnesyl diphosphate; (R)-5-Phosphomevalonate; (2E,6E)-Farnesol; (R)-5-Diphosphomevalonate; all-trans-Hexaprenyl diphosphate; cis-1,4-Polyisoprene; 2-trans,6-trans-Farnesal; all-trans-Nonaprenyl diphosphate; all-trans-Octaprenyl diphosphate; all-trans-Heptaprenyl diphosphate; Protein C-terminal S-farnesyl-L-cysteine; di-trans,poly-cis-Undecaprenyl diphosphate; Protein C-terminal S-farnesyl-L-cysteine methyl ester; Phytyl diphosphate; ditrans,polycis-Polyprenyl diphosphate; Polyprenol; 2-C-Methyl-D-erythritol 4-phosphate; 4-(Cytidine 5'-diphospho)-2-C-methyl-D-erythritol; 2-Phospho-4-(cytidine 5'-diphospho)-2-C-methyl-D-erythritol; 1-Deoxy-D-xylulose 5-phosphate; 2-C-Methyl-D-erythritol 2,4-cyclodiphosphate; 1-Hydroxy-2-methyl-2-butenyl 4-diphosphate; Isoprene; 2-cis,6-trans-Farnesyl diphosphate; all-trans-Decaprenyl diphosphate; trans,octacis-Decaprenyl diphosphate; Farnesylcysteine; 2-cis,6-cis-Farnesyl diphosphate; tritrans,heptacis-Undecaprenyl diphosphate; trans,polycis-Polyprenyl diphosphate; S-Farnesyl protein; trans,trans-Farnesyl phosphate; Isopentenyl phosphate; (R)-Mevalonate 3-phosphate; (R)-Mevalonate 3,5-bisphosphate; trans-Anhydromevalonate 5-phosphate

The pathway described above: Terpenoid backbone biosynthesis - Leishmania major
KEGG pathway lma00900
Class: Metabolism > Metabolism of terpenoids and polyketides

Terpenoids, also known as isoprenoids, are a large class of natural products consisting of isoprene (C5) units. There are two biosynthetic pathways, the mevalonate pathway and the non-mevalonate pathway or the MEP/DOXP pathway, for the terpenoid building blocks: isopentenyl diphosphate (IPP) and dimethylallyl diphosphate (DMAPP). The action of prenyltransferases then generates higher-order building blocks: geranyl diphosphate (GPP), farsenyl diphosphate (FPP), and geranylgeranyl diphosphate (GGPP), which are the precursors of monoterpenoids (C10), sesquiterpenoids (C15), and diterpenoids (C20), respectively. Condensation of these building blocks gives rise to the precursors of sterols (C30) and carotenoids (C40). The MEP/DOXP pathway is absent in higher animals and fungi, but in green plants the MEP/DOXP and mevalonate pathways co-exist in separate cellular compartments. The MEP/DOXP pathway, operating in the plastids, is responsible for the formation of essential oil monoterpenes and linalyl acetate, some sesquiterpenes, diterpenes, and carotenoids and phytol. The mevalonate pathway, operating in the cytosol, gives rise to triterpenes, sterols, and most sesquiterpenes.

## Related pathways
  Glycolysis / Gluconeogenesis; Steroid biosynthesis; Ubiquinone and other terpenoid-quinone biosynthesis; Cysteine and methionine metabolism; N-Glycan biosynthesis
